Organism: Streptomyces gardneri. Proteins placed by automatic annotation (unreviewed entries).

Member: valine dehydrogenase (NAD(+)) (EC 1.4.1.23). Genes: vdh (SGA01_69550, A0A4Y3RZL1)
  L-valine + NAD(+) + H2O = 3-methyl-2-oxobutanoate + NH4(+) + NADH + H(+) [RHEA:30763]

Pathway: L-valine degradation (amino-acid degradation) in Streptomyces gardneri.
